UMP biosynthesis via de novo pathway in Kryptolebias marmoratus

Class: Pyrimidine metabolism. Proteins placed by automatic annotation (unreviewed entries).

Sub-pathway: (S)-dihydroorotate from bicarbonate
Step 2 of 3: aspartate carbamoyltransferase (EC 2.1.3.2); carbamoyl-phosphate synthase (glutamine-hydrolyzing) (EC 6.3.5.5); dihydroorotase (EC 3.5.2.3); carbamoyl-phosphate synthase (ammonia) (EC 6.3.4.16); glutaminase (EC 3.5.1.2). Genes: ENSKMAG00000012829.1 (A0A3Q3FYD8)
  carbamoyl phosphate + L-aspartate = N-carbamoyl-L-aspartate + phosphate + H(+) [RHEA:20013]
  hydrogencarbonate + L-glutamine + 2 ATP + H2O = carbamoyl phosphate + L-glutamate + 2 ADP + phosphate + 2 H(+) [RHEA:18633]
  (S)-dihydroorotate + H2O = N-carbamoyl-L-aspartate + H(+) [RHEA:24296]
  hydrogencarbonate + NH4(+) + 2 ATP = carbamoyl phosphate + 2 ADP + phosphate + 2 H(+) [RHEA:18029]
  L-glutamine + H2O = L-glutamate + NH4(+) [RHEA:15889]

Sub-pathway: orotate from (S)-dihydroorotate (quinone route)
Step 1 of 1: dihydroorotate dehydrogenase (quinone) (EC 1.3.5.2). Genes: ENSKMAG00000001640.1 (A0A3Q2ZEI9)
  (S)-dihydroorotate + a quinone = orotate + a quinol [RHEA:30187]

Sub-pathway: UMP from orotate
Step 2 of 2: orotidine-5'-phosphate decarboxylase (EC 4.1.1.23); orotate phosphoribosyltransferase (EC 2.4.2.10). Genes: ENSKMAG00000016976.1 (A0A3Q3BE09)
  orotidine 5'-phosphate + H(+) = UMP + CO2 [RHEA:11596]
  orotidine 5'-phosphate + diphosphate = orotate + 5-phospho-alpha-D-ribose 1-diphosphate [RHEA:10380]
